A KEGG organism pathway
Organism: Ovis canadensis (bighorn sheep) (Eukaryotes > Animals > Mammals > Artiodactyla)
Genes are placed on KEGG's reference pathway by orthology. The organism may not use every step.
Only part of this genome's gene assignments is listed here.

Interactions and regulation (reference wiring, genes placed by orthology):
Tetrahydrobiopterin is linked to NOS3 (relation type not given).
NOS3 activates Nitric oxide.
Heparan sulfate/Chondroitin sulfate/Hyaluronate binds SDC1/SDC4.
SDC1/SDC4 indirectly activates the complex of NOS3 + CAV1/CAV2/CAV3 + CALML6 group (CALML6, CALM3, CALM2, CALML4, CALM1, 138417866 [CALM], 138930981 [CALM]) + HSP90B1.
Calcium cation indirectly activates NOS3.
NFE2L2 induces expression of HMOX1, GSTP1/138427170 [GSTP], NQO1, TXN2/138433225 [TXN], NOS3, NPPC, ASS1 and PLAT.
The complex of CDH5 + KDR + CTNNB1 indirectly activates PRKAA1/PRKAA2 and PIK3CD group (PIK3CD, PIK3CA, PIK3CB, PIK3R1, PIK3R2, PIK3R3).
PIK3CD group indirectly activates AKT3/AKT2/AKT1 and ITGA2B/ITGAV/ITGB3.
AKT3/AKT2/AKT1 activates NOS3 by phosphorylation.
ITGA2B/ITGAV/ITGB3 activates SRC.
SRC activates PTK2 by phosphorylation.
PTK2 indirectly activates AKT3/AKT2/AKT1.
MAPK7 activates NFE2L2 by phosphorylation.
MEF2A/MEF2C induces expression of KLF2.
KLF2 induces expression of HMOX1, GSTP1/138427170 [GSTP], NQO1, TXN2/138433225 [TXN], NOS3, NPPC, ASS1 and PLAT.
KLF2 binds NFKB1/RELA.
NFKB1/RELA induces expression of MMP2, CTSL, 138414873 [CCL2], 138440178 [ICAM1], SELE, TNF, IL1B, IFNG, PDGFA, EDN1 and VEGFA.
NFE2L2 indirectly activates DUSP1.
DUSP1 inhibits MAPK8/MAPK9/MAPK10 and MAPK13/MAPK11/MAPK12 by phosphorylation.
MAPK13/MAPK11/MAPK12 activates FOS/JUN by phosphorylation.
FOS/JUN induces expression of MMP2, CTSL, 138414873 [CCL2], 138440178 [ICAM1], SELE, TNF, IL1B, IFNG, PDGFA, EDN1 and VEGFA.
MAPK8/MAPK9/MAPK10 activates FOS/JUN by phosphorylation.
RHOA activates ACTG1/ACTB.
The complex of CDH5 + KDR indirectly activates ITGAV/ITGB3.
ITGAV/ITGB3 indirectly activates NFKB1/RELA.
TNFRSF1A indirectly activates MAP3K7 and MAP3K5.
MAP3K7 activates IKBKG/CHUK/IKBKB by phosphorylation.
IKBKG/CHUK/IKBKB indirectly activates NFKB1/RELA.
MAP3K5 activates MAP2K4/MAP2K7/138435546 [MAP2K4] and MAP2K4/138435546 [MAP2K4] by phosphorylation.
MAP2K4/138435546 [MAP2K4] activates MAPK13/MAPK11/MAPK12 by phosphorylation.
MAP2K4/MAP2K7/138435546 [MAP2K4] activates MAPK8/MAPK9/MAPK10 by phosphorylation.
IL1R1/IL1R2 indirectly activates MAP3K7 and MAP3K5.
BMP4 activates BMPR2 group (BMPR2, ACVR2A, ACVR2B, BMPR1A, BMPR1B).
BMPR2 group indirectly activates the complex of CYBA + NCF2.
The complex of CYBA + NCF2 indirectly activates Superoxide.
PIAS4 activates TP53.
TP53 indirectly inhibits BCL2.

Genes:
NQO1 (138418660): NAD(P)H dehydrogenase (quinone) [K00355; EC 1.6.5.2]
HMOX1 (138435904): heme oxygenase 1 [K00510; EC 1.14.14.18]
PIK3CD (138416502): phosphatidylinositol-4,5-bisphosphate 3-kinase catalytic subunit alpha/beta/delta [K00922; EC 2.7.1.153]
PIK3CA (138423491): phosphatidylinositol-4,5-bisphosphate 3-kinase catalytic subunit alpha/beta/delta [K00922; EC 2.7.1.153]
PIK3CB (138425832): phosphatidylinositol-4,5-bisphosphate 3-kinase catalytic subunit alpha/beta/delta [K00922; EC 2.7.1.153]
PLAT (138431040): tissue plasminogen activator [K01343; EC 3.4.21.68]
CTSL (138432560): cathepsin L [K01365; EC 3.4.22.15]
MMP2 (138419782): matrix metalloproteinase-2 (gelatinase A) [K01398; EC 3.4.24.24]
ASS1 (138436519): argininosuccinate synthase [K01940; EC 6.3.4.5]
CTNNB1 (138424209): catenin beta 1 [K02105]
BCL2 (138428422): apoptosis regulator Bcl-2 [K02161]
CALML6 (138415838): calmodulin [K02183]
138417866: calmodulin [K02183]
CALM3 (138418203): calmodulin [K02183]
CALM2 (138436962): calmodulin [K02183]
CALML4 (138443328): calmodulin [K02183]
CALM1 (138443945): calmodulin [K02183]
138930981: calmodulin [K02183]
NFKB1 (138442363): nuclear factor NF-kappa-B p105 subunit [K02580]
PIK3R1 (138421834): phosphoinositide-3-kinase regulatory subunit alpha/beta/delta [K02649]
PIK3R2 (138440105): phosphoinositide-3-kinase regulatory subunit alpha/beta/delta [K02649]
PIK3R3 (138440360): phosphoinositide-3-kinase regulatory subunit alpha/beta/delta [K02649]
TNF (138425411): tumor necrosis factor superfamily, member 2 [K03156]
TNFRSF1A (138437883): tumor necrosis factor receptor superfamily member 1A [K03158]
138433225: thioredoxin [K03671]
TXN2 (138437657): thioredoxin [K03671]
PDGFA (138429620): platelet-derived growth factor subunit A [K04359]
FOS (138443198): proto-oncogene protein c-fos [K04379]
IL1R1 (138437109): interleukin 1 receptor type I [K04386]
IL1R2 (138437110): interleukin 1 receptor type II [K04387]
MAP3K5 (138444875): mitogen-activated protein kinase kinase kinase 5 [K04426; EC 2.7.11.25]
MAP3K7 (138444800): mitogen-activated protein kinase kinase kinase 7 [K04427; EC 2.7.11.25]
138435546: mitogen-activated protein kinase kinase 4 [K04430; EC 2.7.12.2]
MAP2K4 (138447528): mitogen-activated protein kinase kinase 4 [K04430; EC 2.7.12.2]
MAP2K7 (138440220): mitogen-activated protein kinase kinase 7 [K04431; EC 2.7.12.2]
MAPK8 (138430308): mitogen-activated protein kinase 8/9/10 (c-Jun N-terminal kinase) [K04440; EC 2.7.11.24]
MAPK9 (138440071): mitogen-activated protein kinase 8/9/10 (c-Jun N-terminal kinase) [K04440; EC 2.7.11.24]
MAPK10 (138442181): mitogen-activated protein kinase 8/9/10 (c-Jun N-terminal kinase) [K04440; EC 2.7.11.24]
MAPK13 (138425840): p38 MAP kinase [K04441; EC 2.7.11.24]
MAPK11 (138436199): p38 MAP kinase [K04441; EC 2.7.11.24]
MAPK12 (138436200): p38 MAP kinase [K04441; EC 2.7.11.24]
JUN (138441758): transcription factor AP-1 [K04448]
TP53 (138447469): tumor protein p53 [K04451]
MEF2C (138440497): MADS-box transcription enhancer factor 2C [K04454]
AKT3 (138416431): RAC serine/threonine-protein kinase [K04456; EC 2.7.11.1]
AKT2 (138418135): RAC serine/threonine-protein kinase [K04456; EC 2.7.11.1]
AKT1 (138423522): RAC serine/threonine-protein kinase [K04456; EC 2.7.11.1]
MAPK7 (138415002): mitogen-activated protein kinase 7 [K04464; EC 2.7.11.24]
CHUK (138427568): inhibitor of nuclear factor kappa-B kinase subunit alpha [K04467; EC 2.7.11.10]
RHOA (138424876): Ras homolog gene family, member A [K04513]
IL1B (138435556): interleukin 1 beta [K04519]
BMP4 (138444417): bone morphogenetic protein 4 [K04662]
ACVR2A (138433974): activin receptor type-2A [K04670; EC 2.7.11.30]
BMPR2 (138434114): bone morphogenetic protein receptor type-2 [K04671; EC 2.7.11.30]
BMPR1A (138430266): bone morphogenetic protein receptor type-1A [K04673; EC 2.7.11.30]
IFNG (138438234): interferon gamma [K04687]
RELA (138427043): transcription factor p65 [K04735]
TRPV4 (138422771): transient receptor potential cation channel subfamily V member 4 [K04973]
KDR (138442146): kinase insert domain protein receptor [K05098; EC 2.7.10.1]
VEGFA (138426009): vascular endothelial growth factor A [K05448]
NFE2L2 (138433831): nuclear factor erythroid 2-related factor 2 [K05638]
ACTG1 (138414465): actin beta/gamma 1 [K05692]
ACTB (138428999): actin beta/gamma 1 [K05692]
SRC (138417162): tyrosine-protein kinase Src [K05704; EC 2.7.10.2]
PTK2 (138446144): focal adhesion kinase 1 [K05725; EC 2.7.10.2]
SDC1 (138436683): syndecan 1 [K06257]
CAV1 (138439322): caveolin 1 [K06278]
ITGA2B (138414360): integrin alpha 2B [K06476]
ITGAV (138433785): integrin alpha V [K06487]
138440178: intercellular adhesion molecule 1 [K06490]
ITGB3 (138414369): integrin beta 3 [K06493]
SELE (138416453): selectin, endothelial cell [K06494]
CDH5 (138418585): cadherin 5, type 2, VE-cadherin [K06533]
PRKAA1 (138421592): 5'-AMP-activated protein kinase, catalytic alpha subunit [K07198; EC 2.7.11.31]
PRKAA2 (138441557): 5'-AMP-activated protein kinase, catalytic alpha subunit [K07198; EC 2.7.11.31]
IKBKB (138430744): inhibitor of nuclear factor kappa-B kinase subunit beta [K07209; EC 2.7.11.10]
IKBKG (138930348): inhibitor of nuclear factor kappa-B kinase subunit gamma [K07210]
CYBA (138419732): cytochrome b-245, alpha polypeptide [K08009]
NCF2 (138416670): neutrophil cytosolic factor 2 [K08010]
MEF2A (138423340): MADS-box transcription enhancer factor 2A [K09260]
HSP90B1 (138437607): heat shock protein 90kDa beta [K09487]
NPPC (138432947): natriuretic peptide C [K12336]
CAV2 (138438803): caveolin 2 [K12958]
CAV3 (138424734): caveolin 3 [K12959]
NOS3 (138438973): nitric-oxide synthase, endothelial [K13242; EC 1.14.13.39]
BMPR1B (138442406): bone morphogenetic protein receptor type-1B [K13578; EC 2.7.11.30]
ACVR2B (138424493): activin receptor type-2B [K13596; EC 2.7.11.30]
138414873: C-C motif chemokine 2 [K14624]
PIAS4 (138440266): E3 SUMO-protein ligase PIAS4 [K16065; EC 2.3.2.27]
SDC4 (138417213): syndecan 4 [K16338]
EDN1 (138425308): endothelin-1 [K16366]
KLF2 (138440153): krueppel-like factor 2 [K17845]
DUSP1 (138421579): dual specificity protein phosphatase 1 [K21278; EC 3.1.3.16, 3.1.3.48]
138427170: glutathione S-transferase P [K23790; EC 2.5.1.18]
GSTP1 (138427311): glutathione S-transferase P [K23790; EC 2.5.1.18]

This pathway is Fluid shear stress and atherosclerosis - Ovis canadensis (bighorn sheep).
KEGG pathway ocan05418
Class: Human Diseases > Cardiovascular disease

Shear stress represents the frictional force that the flow of blood exerts at the endothelial surface of the vessel wall and plays a central role in vascular biology and contributes to the progress of atherosclerosis. Sustained laminar flow with high shear stress upregulates expressions of endothelial cell (EC) genes and proteins that are protective against atherosclerosis. The key shear stress-induced transcription factors that govern the expression of these genes are Kruppel-like factor 2 (KLF2) and nuclear factor erythroid 2-like 2 (Nrf2). On the other hand, disturbed flow with associated reciprocating, low shear stress generally upregulates the EC genes and proteins that promote oxidative and inflammatory states in the artery wall, resulting in atherogenesis. Important transcriptional events that reflect this condition of ECs in disturbed flow include the activation of activator protein 1 (AP-1) and nuclear factor kappaB (NF-kappaB).
